Nitrate reduction (assimilation) in Marinobacter lipolyticus SM19

Class: Nitrogen metabolism. Proteins placed by automatic annotation (unreviewed entries).

Other members. Genes: MARLIPOL_11311 (R8B0X2)
